PHC3: predicted functional interactions
Reactome functional interaction network. Organism: Homo sapiens.

PHC3 has a predicted functional interaction (classifier score) with PCGF6 (0.92), SCML1 (0.91).